7,8-dihydroneopterin triphosphate biosynthesis in Alteripontixanthobacter maritimus

Class: Cofactor biosynthesis. Proteins placed by automatic annotation (unreviewed entries).

Sub-pathway: 7,8-dihydroneopterin triphosphate from GTP
Step 1 of 1: GTP cyclohydrolase I (EC 3.5.4.16). Genes: gch1 (HME9302_00848, A0A369Q8R4)
  GTP + H2O = 7,8-dihydroneopterin 3'-triphosphate + formate + H(+) [RHEA:17473]
